Organism: Arabidopsis thaliana
Source: MapMan bin assignment (Mercator4 X4, Ensembl Plants 39)

Genes assigned to this bin (2):
- NF-YB12 (nuclear factor Y, subunit B12)
- NF-YB13 (nuclear factor Y, subunit B13)

MapMan bin: RNA biosynthesis > RNA polymerase II-dependent transcription > pre-initiation complex > TATA box-binding protein (TBP) regulation > NC2 regulator complex > beta component
Identifier: 15.3.2.7.1.2
Parent bin: RNA biosynthesis > RNA polymerase II-dependent transcription > pre-initiation complex > TATA box-binding protein (TBP) regulation > NC2 regulator complex
